Ethanolamine degradation in Mucilaginibacter ginsenosidivorans

Class: Amine and polyamine degradation. Proteins placed by automatic annotation (unreviewed entries).

Member: ethanolamine ammonia-lyase (EC 4.3.1.7). Genes: eutB (FRZ54_16590, A0A5B8UZE1), eutC (FRZ54_16595, A0A5B8V0Q3)
  ethanolamine = acetaldehyde + NH4(+) [RHEA:15313]
